Urate degradation in Pseudomonas segetis

Class: Purine metabolism. Proteins placed by automatic annotation (unreviewed entries).

Sub-pathway: (S)-allantoin from urate
Step 3 of 3: 2-oxo-4-hydroxy-4-carboxy-5-ureidoimidazoline decarboxylase (EC 4.1.1.97). Genes: SAMN05216255_3690 (A0A239I053)
  5-hydroxy-2-oxo-4-ureido-2,5-dihydro-1H-imidazole-5-carboxylate + H(+) = (S)-allantoin + CO2 [RHEA:26301]
